A KEGG organism pathway
Organism: Paenisporosarcina antarctica (Prokaryotes > Bacteria > Bacilli > Paenisporosarcina)
The steps and any description are KEGG's general ones. This genome's genes are matched to them by orthology.

## Genes
  E2636_13865: CoA transferase [K01796; EC 5.1.99.4]
  E2636_04590: fatty acid--CoA ligase family protein [K01897; EC 6.2.1.3]
  E2636_06100: long-chain-fatty-acid--CoA ligase [K01897; EC 6.2.1.3]
  E2636_11830: long-chain fatty acid--CoA ligase [K01897; EC 6.2.1.3]
  E2636_05890: NADP-dependent isocitrate dehydrogenase [K00031; EC 1.1.1.42]
  E2636_09710: hydroxymethylglutaryl-CoA lyase [K01640; EC 4.1.3.4]
  E2636_00070: catalase [K03781; EC 1.11.1.6]
  E2636_14785: catalase family peroxidase [K03781; EC 1.11.1.6]
  E2636_02055: superoxide dismutase family protein [K04565; EC 1.15.1.1]
  E2636_07065: superoxide dismutase [K04564; EC 1.15.1.1]

Name of this pathway: Peroxisome - Paenisporosarcina antarctica
KEGG pathway panc04146
Class: Cellular Processes > Transport and catabolism
